A KEGG organism pathway
Organism: Brachyspira murdochii (Prokaryotes > Bacteria > Spirochaetota > Brachyspira)
The steps and any description are KEGG's general ones. This genome's genes are matched to them by orthology.

## Reactions
- 3-Hydroxyanthranilate => Cinnavalininate. 2 3-Hydroxyanthranilate + 4 Oxygen <=> Cinnavalininate + 2 Superoxide + 2 Hydrogen peroxide + 2 H+ (R02670, EC 1.11.1.6). Catalysed by catalase: Bmur_0518.
- Indole-3-acetaldehyde => Indole-3-acetate. Indole-3-acetaldehyde + NAD+ + H2O <=> Indole-3-acetate + NADH + H+ (R02678, EC 1.2.1.3). Catalysed by aldehyde dehydrogenase (NAD+): Bmur_2688.
- Acetoacetyl-CoA => Acetyl-CoA. 2 Acetyl-CoA <=> CoA + Acetoacetyl-CoA (R00238, EC 2.3.1.9). Catalysed by acetyl-CoA C-acetyltransferase: Bmur_1875, Bmur_0225.
- 5-Hydroxyindoleacetaldehyde => 5-Hydroxyindoleacetate. 5-Hydroxyindoleacetaldehyde + NAD+ + H2O <=> 5-Hydroxyindoleacetate + H+ + NADH (R04903, EC 1.2.1.3). Catalysed by aldehyde dehydrogenase (NAD+): Bmur_2688.

This pathway is Tryptophan metabolism - Brachyspira murdochii.
KEGG pathway brm00380
Class: Metabolism > Amino acid metabolism
